Organism: Schistosoma mattheei. Proteins placed by automatic annotation (unreviewed entries).

Member: cytochrome-c oxidase (EC 7.1.1.9). Genes: C8CAX5, cox1 (Q70W91), COI (Q85L43)
  4 Fe(II)-[cytochrome c] + O2 + 8 H(+)(in) = 4 Fe(III)-[cytochrome c] + 2 H2O + 4 H(+)(out) [RHEA:11436]
Other members. Genes: SMTD_LOCUS11674 (A0A183PBD8)

Pathway: oxidative phosphorylation (energy metabolism) in Schistosoma mattheei.
